Organism: Tripterygium wilfordii
Source: MapMan bin assignment (PLAZA 5.0)

Genes assigned to this bin (2):
- TWI36G0174
- TWI56G0634

MapMan bin: Protein biosynthesis > aminoacyl-tRNA synthetase activities > serine-tRNA ligase
Identifier: 17.2.18
Parent bin: Protein biosynthesis > aminoacyl-tRNA synthetase activities
